A KEGG organism pathway
Organism: Vibrio paracholerae (Prokaryotes > Bacteria > other Gammaproteobacteria > Vibrio)
The steps and any description are KEGG's general ones. This genome's genes are matched to them by orthology.

Reactions:
Homogentisate => 4-Maleylacetoacetate. Homogentisate + Oxygen <=> 4-Maleylacetoacetate (R02519, EC 1.13.11.5). Catalysed by homogentisate 1,2-dioxygenase: SA104470976_01095.
4-Maleylacetoacetate <=> 4-Fumarylacetoacetate (R03181, EC 5.2.1.2). Catalysed by maleylacetoacetate isomerase: maiA (SA104470976_01097).
4-Fumarylacetoacetate => Fumarate + Acetoacetate. Acetoacetate + Fumarate <=> 4-Fumarylacetoacetate + H2O (R01364, EC 3.7.1.2). Catalysed by fumarylacetoacetate (FAA) hydrolase: SA104470976_01096.

Name of this pathway: Styrene degradation - Vibrio paracholerae
KEGG pathway vpl00643
Class: Metabolism > Xenobiotics biodegradation and metabolism
